Organism: Bos taurus

## Function
Catalyzes the transport of 2-oxoglutarate across the inner mitochondrial membrane in an electroneutral exchange for malate or other dicarboxylic acids, and plays an important role in several metabolic processes, including the malate-aspartate shuttle, the oxoglutarate/isocitrate shuttle, in gluconeogenesis from lactate, and in nitrogen metabolism. Maintains mitochondrial fusion and fission events, and the organization and morphology of cristae. Involved in the regulation of apoptosis.

## Transport
Oxoglutaric acid: Mitochondrial Matrix <= Mitochondrial Intermembrane Space; Malic acid: Mitochondrial Matrix => Mitochondrial Intermembrane Space; transporter in Mitochondrial Inner Membrane
L-Malic acid: Cytosol => Mitochondrion; transporter in Mitochondrion

Enzyme or complex: Mitochondrial 2-oxoglutarate/malate carrier protein (SLC25A11, UniProt Q5E9W4)